L-tryptophan biosynthesis in Sphingobium boeckii

Class: Amino-acid biosynthesis. Proteins placed by automatic annotation (unreviewed entries).

Sub-pathway: L-tryptophan from chorismate
Step 1 of 5: anthranilate synthase (EC 4.1.3.27). Genes: trpE (FHS49_001092, A0A7W9EDN1)
  chorismate + L-glutamine = anthranilate + pyruvate + L-glutamate + H(+) [RHEA:21732]
Step 2 of 5: anthranilate phosphoribosyltransferase (EC 2.4.2.18). Genes: trpD (FHS49_001094, A0A7W9EEW7)
  N-(5-phospho-beta-D-ribosyl)anthranilate + diphosphate = 5-phospho-alpha-D-ribose 1-diphosphate + anthranilate [RHEA:11768]
Step 3 of 5: phosphoribosylanthranilate isomerase (EC 5.3.1.24). Genes: trpF (FHS49_002975, A0A7W9AJP2)
  N-(5-phospho-beta-D-ribosyl)anthranilate = 1-(2-carboxyphenylamino)-1-deoxy-D-ribulose 5-phosphate [RHEA:21540]
Step 4 of 5: indole-3-glycerol-phosphate synthase (EC 4.1.1.48). Genes: trpC (FHS49_001095, A0A7W9AG88)
  1-(2-carboxyphenylamino)-1-deoxy-D-ribulose 5-phosphate + H(+) = (1S,2R)-1-C-(indol-3-yl)glycerol 3-phosphate + CO2 + H2O [RHEA:23476]
Step 5 of 5: tryptophan synthase (EC 4.2.1.20). Genes: trpA (FHS49_002972, A0A7W9EFC8), trpB (FHS49_002974, A0A7W9EGP9)
  (1S,2R)-1-C-(indol-3-yl)glycerol 3-phosphate + L-serine = D-glyceraldehyde 3-phosphate + L-tryptophan + H2O [RHEA:10532]
